Organism: Pseudoduganella ginsengisoli. Proteins placed by automatic annotation (unreviewed entries).

Member: lipid IVA 3-deoxy-D-manno-octulosonic acid transferase (EC 2.4.99.12). Genes: GM668_02255 (A0A6L6PW86)
  lipid IVA (E. coli) + CMP-3-deoxy-beta-D-manno-octulosonate = alpha-Kdo-(2->6)-lipid IVA (E. coli) + CMP + H(+) [RHEA:28066]

Pathway: LPS core biosynthesis (bacterial outer membrane biogenesis) in Pseudoduganella ginsengisoli.
